Organism: Endozoicomonas elysicola. Proteins placed by automatic annotation (unreviewed entries).

Sub-pathway: phosphatidylethanolamine from CDP-diacylglycerol
Step 2 of 2: phosphatidylserine decarboxylase (EC 4.1.1.65). Genes: psd (GV64_03480, A0A081K703), psd (GV64_11055, A0A081KAN2)
  a 1,2-diacyl-sn-glycero-3-phospho-L-serine + H(+) = a 1,2-diacyl-sn-glycero-3-phosphoethanolamine + CO2 [RHEA:20828]

Pathway: phosphatidylethanolamine biosynthesis (phospholipid metabolism) in Endozoicomonas elysicola.
